Microtubule cytoskeleton regulation
Canis familiaris pathway, WikiPathways WP2038
This pathway was inferred from Homo sapiens pathway WP2038.gpml (WP2038_r137713) with a 92.0% conversion rate.
Classified as: cell-extracellular matrix signaling pathway

Microtubules (MTs) are essential for vesicle transport, cellular polarity and the segregation of chromosomes during mitosis. 
MTs are dynamic, undergoing assembly and depolymerization (primarily at the "plus end") by processes actively regulated by signaling pathways. The tubulin dimers that constitute MTs (depicted in green) are bound and sequestered by stathmin (STMN1), enhancing MT dynamics by increasing rapid depolymerization (a.k.a., "MT catastrophe"). 

MT dynamics are also enhanced by collapsin response mediator protein (CRMP2), which increases MT growth by promoting the addition of tubulin dimers onto microtubule plus ends. Other proteins that associate with assembled MTs include those that stabilize MTs (e.g. tau or MAPT), those that promote assembly (e.g., XMAP215), and those that maintain MTs in a dynamic state (e.g., MAP1B). Complexes between the adenomateous polyposis coli (APC) protein and plus end binding proteins (e.g., EB1) stabilize MTs by increasing the duration of the MT elongation phase. MT instability is promoted by several nonmotile kinesins from the kinesin-13 family, e.g., the mitotic centromere associated kinesin, MCAK, by accelerating the transition to catastrophe by weakening the lateral interactions between the protofilaments.

Upstream from these processes, major signaling pathways act to regulate MT dynamics, e.g., those converging on GSK3B, a kinase which targets tau and CRMP2.

Reference: https://www.cellsignal.com/contents/science-pathway-research-cytoskeletal/regulation-of-microtubule-dynamics-signaling-pathway/pathways-micro

Proteins on this pathway have targeted assays available via the CPTAC Assay Portal

Interactions:
- Neurotrophins modifies (NTRK1, NTRK2, NTRK3)
- (NTRK1, NTRK2, NTRK3) -> PI3K
- PI3K -> PIP3
- PIP3 -> AKT1
- AKT1 -| GSK3B
- GSK3B -| MAPT
- GSK3B -| DPYSL2
- MAPT -> MT stability
- DPYSL2 -> MAP1B
- DPYSL2 -| MAPRE1
- DPYSL2 -> MT polymerization
- MAP1B -> MAP1B (dashed line)
- MAP1B -> CLIP1
- CLIP1 -> Microtubule (dashed line)
- Microtubule -> CLIP1 (dashed line)
- GNAQ -> DVL1
- DVL1 -| GSK3B
- EPHB2 -> MAPKAPK2
- MAPKAPK2 -| GSK3B
- SPRED1 -| MUTYH (TESK2)
- MUTYH (TESK2) -| TAOK1
- MUTYH (TESK2) -| CFL2
- TAOK1 -> MARK1
- MARK1 -| MAPT
- CDC42 (LOC403934) -> PARD6A
- ROCK1 -> PTEN
- PTEN -| PIP3
- (PRKCA, PARD6A, F2RL2) -| MARK2
- MARK2 -| MAPT
- RAC1 -> F2RL2
- LIMK1 -| CFL2
- LIMK1 -| TPPP
- TPPP -> MT stability
- PIP3 -> PHLDB2
- PHLDB2 -> MT stability
- RHO -> DIAPH1
- DIAPH1 -> DIAPH1 (dashed line)
- PRKACA -| STMN1
- STMN1 -> MT catastrophe
- PAK1 -| STMN1
- ICIS -> KIF2C
- KIF2C -> +/- end destabilizing
- CDK1 -| KIF2C
- (MAPRE1, APC, DIAPH1) -> MT stability
- EPHB2 -| STMN1
- CAMK4 -| STMN1
- XMAP215 -> + end growth promoting
- STAT3 -| STMN1
- AURKB (LOC119867156) -| STMN1
- AURKB (LOC119867156) -| KIF2C
- CLASP1 -> MT stability
- CLIP1 -> CLIP1 (dashed line)
- CLIP1 -> Delivery to MT plus ends (dashed line)
- Delivery to MT plus ends -> SRC
- Delivery to MT plus ends -> ABL1
- SRC -> TIAM1
- TIAM1 -> RAC1
- ABL1 -> TRIO
- TRIO -> RHO
- TRIO -> RAC1
- (RhoGEF, RHO) -> RHO
- RHO -> Focal adhesion
- GNAQ -> "Dynamic microtubules"
- "Dynamic microtubules" -| RHO
- "Dynamic microtubules" -> Focal adhesion

Also drawn, without a connecting line: CLIP1; PTPRA; MAPRE1; CLASP1; APC

Genes and proteins (48): RHO, MAPT, PHLDB2, TPPP, LIMK1, TESK2, MAPKAPK2, DVL1, PRKCA, PARD6A, TAOK1, SPRED1, ROCK1, RAC1, MARK1, CFL2, GSK3B, MARK2, F2RL2, PTEN, AKT1, EPHB2, LOC403934, GNAQ, WNT3A, PTPRA, STAT3, STMN1, PAK1, PRKACA, LOC119867156, CAMK4, CDK1, KIF2C, ABL1, TRIO, TIAM1, SRC, CLASP1, CLIP1, MAP1B, DPYSL2, MAPRE1, APC, DIAPH1, NTRK1, NTRK2, NTRK3

Metabolites: PIP3

Diagram labels: Plus end proteins; Minus end; Plus end
References:
- Anitei M et al. (2011) Bridging membrane and cytoskeleton dynamics in the secretory and endocytic pathways. Nat Cell Biol. PMID 22193159
- Etienne-Manneville S (2010) From signaling pathways to microtubule dynamics: the key players. Curr Opin Cell Biol. PMID 20031384